Lipoic acid metabolism - Anaplasma ovis
KEGG pathway aoh00785
Organism: Anaplasma ovis (Prokaryotes > Bacteria > Alphaproteobacteria > Anaplasma)
Derived from the reference map by orthology, which does not show that the pathway is active here.
Class: Metabolism > Metabolism of cofactors and vitamins

[Pyruvate oxidation, pyruvate => acetyl-CoA (module M00307, complete in this genome)]
1) Pyruvate + Thiamin diphosphate => 2-(alpha-Hydroxyethyl)thiamine diphosphate. Pyruvate + Thiamin diphosphate <=> 2-(alpha-Hydroxyethyl)thiamine diphosphate + CO2 (R00014, EC 1.2.4.1). Catalysed by pyruvate dehydrogenase E1 component subunit alpha: pdhA (AOV_00185); pyruvate dehydrogenase E1 component subunit beta: pdhB (AOV_04450).
2) 2-(alpha-Hydroxyethyl)thiamine diphosphate + Enzyme N6-(lipoyl)lysine <=> [Dihydrolipoyllysine-residue acetyltransferase] S-acetyldihydrolipoyllysine + Thiamin diphosphate (R03270, EC 1.2.4.1). Catalysed by pyruvate dehydrogenase E1 component subunit alpha: pdhA; pyruvate dehydrogenase E1 component subunit beta: pdhB.
3) [Dihydrolipoyllysine-residue acetyltransferase] S-acetyldihydrolipoyllysine => Acetyl-CoA + Enzyme N6-(dihydrolipoyl)lysine. Acetyl-CoA + Enzyme N6-(dihydrolipoyl)lysine <=> CoA + [Dihydrolipoyllysine-residue acetyltransferase] S-acetyldihydrolipoyllysine (R02569, EC 2.3.1.12). Catalysed by pyruvate dehydrogenase E2 component (dihydrolipoyllysine-residue acetyltransferase): AOV_05105.
  Alternative to steps 1-3: Pyruvate => Acetyl-CoA. Pyruvate + CoA + NAD+ <=> Acetyl-CoA + CO2 + NADH + H+ (R00209, EC 1.2.1.104). Catalysed by pyruvate dehydrogenase E1 component subunit alpha: pdhA; pyruvate dehydrogenase E1 component subunit beta: pdhB; dihydrolipoyl dehydrogenase: gor (AOV_00610), AOV_02845; pyruvate dehydrogenase E2 component (dihydrolipoyllysine-residue acetyltransferase): AOV_05105.
4) Enzyme N6-(dihydrolipoyl)lysine <=> Enzyme N6-(lipoyl)lysine. Enzyme N6-(dihydrolipoyl)lysine + NAD+ <=> Enzyme N6-(lipoyl)lysine + NADH + H+ (R07618, EC 1.8.1.4). Catalysed by dihydrolipoyl dehydrogenase: gor, AOV_02845.

[Lipoic acid biosynthesis, plants and bacteria, octanoyl-ACP => dihydrolipoyl-E2/H (module M00881, complete in this genome)]
1) Octanoyl-[acp] => [Lipoyl-carrier protein E2]-N6-octanoyl-L-lysine. Octanoyl-[acp] + Lipoyl-carrier protein E2 <=> [Lipoyl-carrier protein E2]-N6-octanoyl-L-lysine + Acyl-carrier protein (R12427, EC 2.3.1.181). Catalysed by lipoyl(octanoyl) transferase: AOV_03480.
2) [Lipoyl-carrier protein E2]-N6-octanoyl-L-lysine => Enzyme N6-(dihydrolipoyl)lysine. [Lipoyl-carrier protein E2]-N6-octanoyl-L-lysine + [Fe-S] cluster scaffold protein carrying a [4Fe-4S]2+ cluster + 2 S-Adenosyl-L-methionine + 2 Reduced [2Fe-2S] ferredoxin + 8 H+ <=> Enzyme N6-(dihydrolipoyl)lysine + [Fe-S] cluster scaffold protein + 2 Hydrogen sulfide + 4 Fe2+ + 2 L-Methionine + 2 5'-Deoxyadenosine + 2 Oxidized [2Fe-2S] ferredoxin (R12423, EC 2.8.1.8). Catalysed by lipoyl synthase: lipA (AOV_02940).
3) From the substrate of step 1: Octanoyl-[acp] => [Glycine cleavage system H]-N6-octanoyl-L-lysine. Octanoyl-[acp] + Glycine cleavage system H <=> [Glycine cleavage system H]-N6-octanoyl-L-lysine + Acyl-carrier protein (R12428, EC 2.3.1.181). Catalysed by lipoyl(octanoyl) transferase: AOV_03480.
4) [Glycine cleavage system H]-N6-octanoyl-L-lysine => Dihydrolipoylprotein. [Glycine cleavage system H]-N6-octanoyl-L-lysine + [Fe-S] cluster scaffold protein carrying a [4Fe-4S]2+ cluster + 2 S-Adenosyl-L-methionine + 2 Reduced [2Fe-2S] ferredoxin + 8 H+ <=> Dihydrolipoylprotein + [Fe-S] cluster scaffold protein + 2 Hydrogen sulfide + 4 Fe2+ + 2 L-Methionine + 2 5'-Deoxyadenosine + 2 Oxidized [2Fe-2S] ferredoxin (R12424, EC 2.8.1.8). Catalysed by lipoyl synthase: lipA.

[Further reactions]
  Dihydrolipoylprotein <=> Lipoylprotein. Dihydrolipoylprotein + NAD+ <=> Lipoylprotein + NADH + H+ (R03815, EC 1.8.1.4). Catalysed by dihydrolipoyl dehydrogenase: gor, AOV_02845.
  2-Oxoglutarate + Thiamin diphosphate => 3-Carboxy-1-hydroxypropyl-ThPP. 2-Oxoglutarate + Thiamin diphosphate <=> 3-Carboxy-1-hydroxypropyl-ThPP + CO2 (R00621, EC 1.2.4.2). Catalysed by 2-oxoglutarate dehydrogenase E1 component: sucA (AOV_01330).
  3-Carboxy-1-hydroxypropyl-ThPP + Enzyme N6-(lipoyl)lysine <=> [Dihydrolipoyllysine-residue succinyltransferase] S-succinyldihydrolipoyllysine + Thiamin diphosphate (R03316, EC 1.2.4.2). Catalysed by 2-oxoglutarate dehydrogenase E1 component: sucA.
  [Dihydrolipoyllysine-residue succinyltransferase] S-glutaryldihydrolipoyllysine => Enzyme N6-(dihydrolipoyl)lysine + Glutaryl-CoA. Glutaryl-CoA + Enzyme N6-(dihydrolipoyl)lysine <=> CoA + [Dihydrolipoyllysine-residue succinyltransferase] S-glutaryldihydrolipoyllysine (R02571, EC 2.3.1.61). Catalysed by 2-oxoglutarate dehydrogenase E2 component (dihydrolipoamide succinyltransferase): AOV_04070.
  [Dihydrolipoyllysine-residue succinyltransferase] S-succinyldihydrolipoyllysine => Succinyl-CoA + Enzyme N6-(dihydrolipoyl)lysine. Succinyl-CoA + Enzyme N6-(dihydrolipoyl)lysine <=> CoA + [Dihydrolipoyllysine-residue succinyltransferase] S-succinyldihydrolipoyllysine (R02570, EC 2.3.1.61). Catalysed by 2-oxoglutarate dehydrogenase E2 component (dihydrolipoamide succinyltransferase): AOV_04070.

[Modules complete in this genome]
  Pyruvate oxidation, pyruvate => acetyl-CoA (M00307)
  Lipoic acid biosynthesis, plants and bacteria, octanoyl-ACP => dihydrolipoyl-E2/H (M00881)
